Lipoprotein biosynthesis (N-acyl transfer) in Jhaorihella thermophila

Class: Protein modification. Proteins placed by automatic annotation (unreviewed entries).

Member: apolipoprotein N-acyltransferase (EC 2.3.1.269). Genes: lnt (SAMN05421751_10313, A0A1H5TVG2)
  N-terminal S-1,2-diacyl-sn-glyceryl-L-cysteinyl-[lipoprotein] + a glycerophospholipid = N-acyl-S-1,2-diacyl-sn-glyceryl-L-cysteinyl-[lipoprotein] + a 2-acyl-sn-glycero-3-phospholipid + H(+) [RHEA:48228]
